beta-Alanine metabolism - Malaciobacter pacificus
KEGG pathway apai00410
Organism: Malaciobacter pacificus (Prokaryotes > Bacteria > Campylobacterota > Malaciobacter)
The steps and any description are KEGG's general ones. This genome's genes are matched to them by orthology.
Class: Metabolism > Metabolism of other amino acids

Reactions
beta-Alanine => Pantothenate. ATP + (R)-Pantoate + beta-Alanine <=> AMP + Diphosphate + Pantothenate (R02473, EC 6.3.2.1). Catalysed by pantoate--beta-alanine ligase: panC (APAC_2312).
L-Aspartate => beta-Alanine. L-Aspartate <=> beta-Alanine + CO2 (R00489, EC 4.1.1.11). Catalysed by aspartate 1-decarboxylase: panD (APAC_0469).
